A KEGG organism pathway
Organism: Felis catus (domestic cat) (Eukaryotes > Animals > Mammals > Carnivora)
Projected from a reference pathway through KEGG orthologs, so not all of it need apply to this organism.

## Interactions and regulation (reference wiring, genes placed by orthology)
- TLR4/TLR2 activates MYD88.
- TLR4/TLR2 indirectly activates NOS2.
- MYD88 activates IRAK1/IRAK4.
- IRAK1/IRAK4 activates TRAF6.
- TRAF6 activates the complex of TAB1/TAB2 + MAP3K7.
- The complex of TAB1/TAB2 + MAP3K7 indirectly phosphorylates NFKBIB/NFKBIA.
- NFKBIB/NFKBIA dissociates from NFKB1/RELA.
- NFKB1/RELA induces expression of IL1A, IL1B, IL12A/IL12B and TNF.
- NOS2 activates Nitric oxide.
- IL4 indirectly inhibits NOS2.
- IL10 indirectly inhibits NOS2.
- 101088220 [C3]/101088468 [C3]/111557813 [C3] binds CR1L.
- CR1L indirectly activates PTGS2.
- PTGS2 activates Prostaglandin E2.
- 101088220 [C3]/101088468 [C3]/111557813 [C3] binds ITGAM/ITGB2.
- ITGAM/ITGB2 indirectly activates PTGS2.
- TGFB1/TGFB2/TGFB3 indirectly inhibits NOS2.
- FCGR1A/FCGR3A indirectly activates MAPK13 group (MAPK13, MAPK14, MAPK11, MAPK12) and PTGS2.
- MAPK13 group induces expression of NOS2 and IL12A/IL12B.
- EEF1A2 group (EEF1A2, EEF1A1, 101081378 [EEF1A], 101083959 [EEF1A], 109502152 [EEF1A]) activates PTPN6.
- PTPN6 inhibits MAPK1/MAPK3 and JAK1/JAK2 by dephosphorylation.
- MAPK1/MAPK3 activates ELK1 and JUN by phosphorylation.
- ELK1 induces expression of FOS.
- JAK1/JAK2 activates STAT1 by phosphorylation.
- STAT1 induces expression of NOS2, IL12A/IL12B and DRA group (DRA, 101082653 [MHC2], 101082906 [MHC2], 101084108 [MHC2], 101084962 [MHC2], 101088734 [MHC2], 101090265 [MHC2], 101090518 [MHC2], 101090771 [MHC2], 101098301 [MHC2], FECA-DRB, 111556169 [MHC2], 111556173 [MHC2], 111556176 [MHC2], 111558969 [MHC2], 111558970 [MHC2], 111560440 [MHC2], 111560441 [MHC2], 111560443 [MHC2], 111560444 [MHC2], 111560445 [MHC2]).
- N-Acylsphingosine inhibits PRKCB.
- N-Acylsphingosine indirectly inhibits MAPK1/MAPK3.
- PRKCB activates the complex of NCF2 + NCF4 + NCF1.
- PRKCB activates MAPK1/MAPK3 by phosphorylation.
- The complex of NCF2 + NCF4 + NCF1 dissociates from the complex of CYBB + CYBA.
- IFNG binds the complex of IFNGR1 + IFNGR2.
- The complex of IFNGR1 + IFNGR2 binds JAK1/JAK2.
- The complex of IFNGR1 + IFNGR2 indirectly induces expression of MARCKSL1.

## Genes
- NFKB1 (100142683): nuclear factor NF-kappa-B p105 subunit isoform X1 [K02580]
- NFKBIB (101099259): LOW QUALITY PROTEIN: NF-kappa-B inhibitor beta [K02581]
- TNF (493755): tumor necrosis factor precursor [K03156]
- TRAF6 (101099750): TNF receptor-associated factor 6 [K03175; EC 2.3.2.27]
- 101081378: LOW QUALITY PROTEIN: elongation factor 1-alpha 1-like [K03231]
- 101083959: elongation factor 1-alpha [K03231]
- EEF1A2 (101100798): elongation factor 1-alpha 2 [K03231]
- 109502152: elongation factor 1-alpha [K03231]
- EEF1A1 (493922): elongation factor 1-alpha 1 [K03231]
- 101088220: complement C3-like [K03990]
- 101088468: complement C3-like [K03990]
- 111557813: complement C3-like [K03990]
- CR1L (102899461): complement component receptor 1-like protein isoform X2 [K04011]
- MAPK1 (101087614): mitogen-activated protein kinase 1 [K04371; EC 2.7.11.24]
- MAPK3 (101087958): mitogen-activated protein kinase 3 [K04371; EC 2.7.11.24]
- ELK1 (101095156): ETS domain-containing protein Elk-1 isoform X1 [K04375]
- FOS (493935): proto-oncogene c-Fos [K04379]
- IL1A (493944): interleukin-1 alpha precursor [K04383]
- TAB1 (101083606): TGF-beta-activated kinase 1 and MAP3K7-binding protein 1 isoform X3 [K04403]
- TAB2 (101098714): TGF-beta-activated kinase 1 and MAP3K7-binding protein 2 [K04404]
- MAP3K7 (101095899): mitogen-activated protein kinase kinase kinase 7 isoform X1 [K04427; EC 2.7.11.25]
- MAPK13 (101091536): mitogen-activated protein kinase 13 isoform X1 [K04441; EC 2.7.11.24]
- MAPK14 (101101135): mitogen-activated protein kinase 14 isoform X1 [K04441; EC 2.7.11.24]
- MAPK11 (105260786): mitogen-activated protein kinase 11 isoform X1 [K04441; EC 2.7.11.24]
- MAPK12 (111556320): mitogen-activated protein kinase 12 [K04441; EC 2.7.11.24]
- JAK2 (101088959): tyrosine-protein kinase JAK2 isoform X2 [K04447; EC 2.7.10.2]
- JUN (101097261): transcription factor AP-1 [K04448]
- IL1B (768274): interleukin-1 beta precursor [K04519]
- IFNG (493965): interferon gamma precursor [K04687]
- MYD88 (101087092): myeloid differentiation primary response protein MyD88 [K04729]
- IRAK1 (101090500): interleukin-1 receptor-associated kinase 1 isoform X1 [K04730; EC 2.7.11.1]
- IRAK4 (101100225): interleukin-1 receptor-associated kinase 4 isoform X1 [K04733; EC 2.7.11.1]
- NFKBIA (101090622): NF-kappa-B inhibitor alpha [K04734]
- RELA (101096604): transcription factor p65 [K04735]
- IFNGR1 (101086811): interferon gamma receptor 1 [K05132]
- IFNGR2 (101092286): interferon gamma receptor 2 isoform X1 [K05133]
- IL12A (493741): interleukin-12 subunit alpha precursor [K05406]
- IL12B (768273): interleukin-12 subunit beta precursor [K05425]
- IL4 (751514): interleukin-4 precursor [K05430]
- IL10 (493683): interleukin-10 precursor [K05443]
- PTPN6 (101087073): tyrosine-protein phosphatase non-receptor type 6 isoform X2 [K05697; EC 3.1.3.48]
- ITGB1 (751821): integrin beta-1 precursor [K05719]
- ITGAM (101087957): integrin alpha-M isoform X4 [K06461]
- FCGR3A (493677): low affinity immunoglobulin gamma Fc region receptor III-A precursor [K06463]
- ITGB2 (101087258): integrin beta-2 [K06464]
- ITGA4 (101081745): LOW QUALITY PROTEIN: integrin alpha-4 [K06483]
- FCGR1A (101087936): LOW QUALITY PROTEIN: high affinity immunoglobulin gamma Fc receptor I [K06498]
- DRA (100169654): MHC class II antigen DRA precursor [K06752]
- 101082653: DLA class II histocompatibility antigen, DR-1 beta chain [K06752]
- 101082906: HLA class II histocompatibility antigen, DO beta chain isoform X2 [K06752]
- 101084108: HLA class II histocompatibility antigen, DM alpha chain [K06752]
- 101084962: HLA class II histocompatibility antigen, DP beta 1 chain [K06752]
- 101088734: MHC class II antigen [K06752]
- DRA (101088996): HLA class II histocompatibility antigen, DR alpha chain-like precursor [K06752]
- 101090265: HLA class II histocompatibility antigen, DM beta chain isoform X1 [K06752]
- 101090518: MHC class II antigen [K06752]
- 101090771: MHC class II antigen [K06752]
- 101098301: MHC class II antigen [K06752]
- FECA-DRB (102899262): DLA class II histocompatibility antigen, DR-1 beta chain-like [K06752]
- 111556169: MHC class II antigen [K06752]
- 111556173: MHC class II antigen [K06752]
- 111556176: MHC class II antigen [K06752]
- 111558969: MHC class II antigen [K06752]
- 111558970: HLA class II histocompatibility antigen, DR alpha chain-like [K06752]
- 111560440: DLA class II histocompatibility antigen, DR-1 beta chain-like [K06752]
- 111560441: MHC class II antigen [K06752]
- 111560443: MHC class II antigen [K06752]
- 111560444: HLA class II histocompatibility antigen, DO alpha chain-like [K06752]
- 111560445: LOW QUALITY PROTEIN: HLA class II histocompatibility antigen, DP alpha 1 chain-like [K06752]
- CYBA (101091745): cytochrome b-245 light chain [K08009]
- NCF2 (101088712): neutrophil cytosol factor 2 isoform X1 [K08010]
- NCF1 (101098840): neutrophil cytosol factor 1 isoform X1 [K08011]
- NCF4 (101095507): neutrophil cytosol factor 4 isoform X1 [K08012]
- TLR2 (493797): toll-like receptor 2 [K10159]
- TLR4 (493698): toll-like receptor 4 precursor [K10160]
- JAK1 (101084377): tyrosine-protein kinase JAK1 [K11217; EC 2.7.10.2]
- STAT1 (101084561): signal transducer and activator of transcription 1-alpha/beta [K11220]
- PTGS2 (100126581): prostaglandin G/H synthase 2 precursor [K11987; EC 1.14.99.1]
- NOS2 (101087020): nitric oxide synthase, inducible isoform X2 [K13241; EC 1.14.13.39]
- TGFB1 (768263): transforming growth factor beta-1 isoform X2 [K13375]
- TGFB2 (101093414): transforming growth factor beta-2 isoform X2 [K13376]
- TGFB3 (101098469): transforming growth factor beta-3 isoform X1 [K13377]
- MARCKSL1 (101081995): MARCKS-related protein [K13536]
- PRKCB (101088970): protein kinase C beta type isoform X3 [K19662; EC 2.7.11.13]
- CYBB (101086207): cytochrome b-245 heavy chain [K21421; EC 1.-.-.-]

This pathway is Leishmaniasis - Felis catus (domestic cat).
KEGG pathway fca05140
Class: Human Diseases > Infectious disease: parasitic

Leishmania is an intracellular protozoan parasite of macrophages that causes visceral, mucosal, and cutaneous diseases. The parasite is transmitted to humans by sandflies, where they survive and proliferate intracellularly by deactivating the macrophage. Successful infection of Leishmania is achieved by alteration of signaling events in the host cell, leading to enhanced production of the autoinhibitory molecules like TGF-beta and decreased induction of cytokines such as IL12 for protective immunity. Nitric oxide production is also inhibited. In addition, defective expression of major histocompatibility complex (MHC) genes silences subsequent T cell activation mediated by macrophages, resulting in abnormal immune responses.
